Vitamin E metabolism in Haemonchus contortus
Subsystem of Haecon_GEMv0.1 (haecon-GEM), a genome-scale metabolic model of Haemonchus contortus. It holds 33 reactions and 17 genes.

1. MAR06423
   alpha-tocotrienol + monodehydroascorbate ⇌ alpha-tocotrienoxyl radical + ascorbate  (cytosol)
   Evidence: PMID 11160563

2. MAR06432, EC 1.1.1.35, 1.3.3.6, 2.3.1.154, 2.3.1.16, 3.1.2.2, 4.2.1.17, 5.1.99.4, 6.2.1.-
   13-carboxy-alpha-tocotrienol + ATP + CoA + 2 H2O + NAD+ → 11-carboxy-alpha-tocotrienol + AMP + 2 H+ + NADH + PPi + propanoyl-CoA  (mitochondria)
   Genes: V3C99_000507 or V3C99_002456 or V3C99_004001 or V3C99_005832 or V3C99_007326 or V3C99_007607 or V3C99_008969 or V3C99_009075 or V3C99_009513 or V3C99_011642 or V3C99_014647 or V3C99_016684 or V3C99_017659 or V3C99_018939

3. MAR06433, EC 1.1.1.35, 1.3.1.34, 1.3.3.6, 2.3.1.16, 3.1.2.2, 3.1.2.27, 4.2.1.17, 5.1.99.4, 5.3.3.8, 6.2.1.-
   11-carboxy-alpha-tocotrienol + ATP + CoA + 2 H2O + NAD+ + O2 → 9-carboxy-alpha-tocotrienol + acetyl-CoA + AMP + 2 H+ + H2O2 + NADH + PPi  (mitochondria)
   Genes: V3C99_000507 or V3C99_002456 or V3C99_004001 or V3C99_005832 or V3C99_007326 or V3C99_007607 or V3C99_008969 or V3C99_009075 or V3C99_009513 or V3C99_011015 or V3C99_011642 or V3C99_013502 or V3C99_014647 or V3C99_016684 or V3C99_017659 or V3C99_018939

4. MAR06434
   9-carboxy-alpha-tocotrienol + ATP + CoA + 2 H2O + NAD+ → 7-carboxy-alpha-tocotrienol + AMP + 2 H+ + NADH + PPi + propanoyl-CoA  (mitochondria)

5. MAR06435, EC 1.1.1.35, 1.3.1.34, 1.3.3.6, 2.3.1.16, 3.1.2.2, 3.1.2.27, 4.2.1.17, 5.1.99.4, 5.3.3.8, 6.2.1.-
   7-carboxy-alpha-tocotrienol + ATP + CoA + 2 H2O + O2 → 5-carboxy-alpha-chromanol + acetyl-CoA + AMP + H+ + H2O2 + PPi  (mitochondria)
   Genes: V3C99_000507 or V3C99_002456 or V3C99_004001 or V3C99_005832 or V3C99_007326 or V3C99_007607 or V3C99_008969 or V3C99_009075 or V3C99_009513 or V3C99_011015 or V3C99_011642 or V3C99_013502 or V3C99_014647 or V3C99_016684 or V3C99_017659 or V3C99_018939

6. MAR06436, EC 1.1.1.35, 1.3.3.6, 2.3.1.154, 2.3.1.16, 3.1.2.2, 4.2.1.17, 5.1.99.4, 6.2.1.-
   5-carboxy-alpha-chromanol + ATP + CoA + 2 H2O + NAD+ + O2 → 3-carboxy-alpha-chromanol + AMP + 2 H+ + H2O2 + NADH + PPi + propanoyl-CoA  (mitochondria)
   Genes: V3C99_000507 or V3C99_002456 or V3C99_004001 or V3C99_005832 or V3C99_007326 or V3C99_007607 or V3C99_008969 or V3C99_009075 or V3C99_009513 or V3C99_011642 or V3C99_014647 or V3C99_016684 or V3C99_017659 or V3C99_018939

7. MAR06447
   13-carboxy-gamma-tocotrienol + ATP + CoA + 2 H2O + NAD+ → 11-carboxy-gamma-tocotrienol + AMP + 2 H+ + NADH + PPi + propanoyl-CoA  (mitochondria)

8. MAR06448, EC 1.1.1.35, 1.3.1.34, 1.3.3.6, 2.3.1.16, 3.1.2.2, 3.1.2.27, 4.2.1.17, 5.1.99.4, 5.3.3.8, 6.2.1.-
   11-carboxy-gamma-tocotrienol + ATP + CoA + 2 H2O + NAD+ + O2 → 9-carboxy-gamma-tocotrienol + acetyl-CoA + AMP + 2 H+ + H2O2 + NADH + PPi  (mitochondria)
   Genes: V3C99_000507 or V3C99_002456 or V3C99_004001 or V3C99_005832 or V3C99_007326 or V3C99_007607 or V3C99_008969 or V3C99_009075 or V3C99_009513 or V3C99_011015 or V3C99_011642 or V3C99_013502 or V3C99_014647 or V3C99_016684 or V3C99_017659 or V3C99_018939

9. MAR06450, EC 1.1.1.35, 1.3.3.6, 2.3.1.154, 2.3.1.16, 3.1.2.2, 4.2.1.17, 5.1.99.4, 6.2.1.-
   9-carboxy-gamma-tocotrienol + ATP + CoA + 2 H2O + NAD+ → 7-carboxy-gamma-tocotrienol + AMP + 2 H+ + NADH + PPi + propanoyl-CoA  (mitochondria)
   Genes: V3C99_000507 or V3C99_002456 or V3C99_004001 or V3C99_005832 or V3C99_007326 or V3C99_007607 or V3C99_008969 or V3C99_009075 or V3C99_009513 or V3C99_011642 or V3C99_014647 or V3C99_016684 or V3C99_017659 or V3C99_018939

10. MAR06451, EC 1.1.1.35, 1.3.1.34, 1.3.3.6, 2.3.1.16, 3.1.2.2, 3.1.2.27, 4.2.1.17, 5.1.99.4, 5.3.3.8, 6.2.1.-
   7-carboxy-gamma-tocotrienol + ATP + CoA + 2 H2O + O2 → 5-carboxy-gamma-chromanol + acetyl-CoA + AMP + H+ + H2O2 + PPi  (mitochondria)
   Genes: V3C99_000507 or V3C99_002456 or V3C99_004001 or V3C99_005832 or V3C99_007326 or V3C99_007607 or V3C99_008969 or V3C99_009075 or V3C99_009513 or V3C99_011015 or V3C99_011642 or V3C99_013502 or V3C99_014647 or V3C99_016684 or V3C99_017659 or V3C99_018939

11. MAR06453, EC 1.1.1.35, 1.3.3.6, 2.3.1.154, 2.3.1.16, 3.1.2.2, 4.2.1.17, 5.1.99.4, 6.2.1.-
   5-carboxy-gamma-chromanol + ATP + CoA + 2 H2O + NAD+ + O2 → AMP + gamma-carboxyethyl-hydroxychroman + 2 H+ + H2O2 + NADH + PPi + propanoyl-CoA  (mitochondria)
   Genes: V3C99_000507 or V3C99_002456 or V3C99_004001 or V3C99_005832 or V3C99_007326 or V3C99_007607 or V3C99_008969 or V3C99_009075 or V3C99_009513 or V3C99_011642 or V3C99_014647 or V3C99_016684 or V3C99_017659 or V3C99_018939

12. MAR06459
   5-nitro-gamma-tocopherol ⇌ gamma-tocopheroxyl-radical + nitrite  (cytosol)
   Evidence: PMID 11890747, 9789014

13. MAR06456
   gamma-tocopheroxyl-radical + H+ ⇌ gamma-tocopherol  (cytosol)
   Evidence: PMID 9789014

14. MAR06460
   5-nitro-gamma-tocopherol + H2O ⇌ gamma-tocopherol + H+ + peroxynitrite  (cytosol)
   Evidence: PMID 11890747

15. MAR06457
   8alpha-hydroxy-gamma-tocopherone ⇌ gamma-tocopheroxyl-radical + hydroxide  (cytosol)
   Evidence: PMID 10385606, 9789014, 11722951

16. MAR04007, EC 1.3.3.6
   gamma-tocopheroxyl-radical + H2O ⇌ 8alpha-hydroxy-gamma-tocopherone + H+  (cytosol)
   Evidence: PMID 10385606, 11722951, 9789014

17. MAR06458
   8alpha-hydroxy-gamma-tocopherone ⇌ gamma-tocopheryl-quinone  (cytosol)
   Evidence: PMID 9789014, 11722951

18. MAR06461
   nitrosoperoxycarbonate → CO2 + peroxynitrite  (cytosol)
   Evidence: PMID 9425126

19. MAR06470
   13-carboxy-gamma-tocopherol + ATP + CoA + 2 H2O + NAD+ + O2 → 11-carboxy-gamma-chromanol + AMP + 2 H+ + H2O2 + NADH + PPi + propanoyl-CoA  (mitochondria)

20. MAR06471, EC 1.1.1.35, 1.3.3.6, 2.3.1.154, 2.3.1.16, 3.1.2.2, 4.2.1.17, 5.1.99.4, 6.2.1.-
   11-carboxy-gamma-chromanol + ATP + CoA + 2 H2O + NAD+ + O2 → 9-carboxy-gamma-chromanol + acetyl-CoA + AMP + 2 H+ + H2O2 + NADH + PPi  (mitochondria)
   Genes: V3C99_000507 or V3C99_002456 or V3C99_004001 or V3C99_005832 or V3C99_007326 or V3C99_007607 or V3C99_008969 or V3C99_009075 or V3C99_009513 or V3C99_011642 or V3C99_014647 or V3C99_016684 or V3C99_017659 or V3C99_018939

21. MAR06472, EC 1.1.1.35, 1.3.3.6, 2.3.1.154, 2.3.1.16, 3.1.2.2, 4.2.1.17, 5.1.99.4, 6.2.1.-
   9-carboxy-gamma-chromanol + ATP + CoA + 2 H2O + NAD+ + O2 → 7-carboxy-gamma-chromanol + AMP + 2 H+ + H2O2 + NADH + PPi + propanoyl-CoA  (mitochondria)
   Genes: V3C99_000507 or V3C99_002456 or V3C99_004001 or V3C99_005832 or V3C99_007326 or V3C99_007607 or V3C99_008969 or V3C99_009075 or V3C99_009513 or V3C99_011642 or V3C99_014647 or V3C99_016684 or V3C99_017659 or V3C99_018939

22. MAR06473, EC 1.1.1.35, 1.3.3.6, 2.3.1.154, 2.3.1.16, 3.1.2.2, 4.2.1.17, 5.1.99.4, 6.2.1.-
   7-carboxy-gamma-chromanol + ATP + CoA + 2 H2O + NAD+ + O2 → 5-carboxy-gamma-chromanol + acetyl-CoA + AMP + 2 H+ + H2O2 + NADH + PPi  (mitochondria)
   Genes: V3C99_000507 or V3C99_002456 or V3C99_004001 or V3C99_005832 or V3C99_007326 or V3C99_007607 or V3C99_008969 or V3C99_009075 or V3C99_009513 or V3C99_011642 or V3C99_014647 or V3C99_016684 or V3C99_017659 or V3C99_018939

23. MAR06500
   alpha-tocopheryl hydroquinone [cytosol] + ubiquinone [mitochondria] ⇌ alpha-tocopheryl quinone [cytosol] + ubiquinol [mitochondria]
   Evidence: PMID 9223282

24. MAR06501
   8alpha-hydroxytocopherone ⇌ alpha-tocopheryl quinone  (cytosol)
   Evidence: PMID 10385606

25. MAR03047, EC 1.14.99.10
   alpha-tocopheryl hydroquinone + ubiquinone ⇌ alpha-tocopheryl quinone + ubiquinol  (cytosol)
   Evidence: PMID 9223282

26. MAR06482
   13-carboxy-alpha-tocopherol + ATP + CoA + 2 H2O + NAD+ + O2 → 11-carboxy-alpha-chromanol + AMP + 2 H+ + H2O2 + NADH + PPi + propanoyl-CoA  (mitochondria)

27. MAR06484, EC 1.1.1.35, 1.3.3.6, 2.3.1.154, 2.3.1.16, 3.1.2.2, 4.2.1.17, 5.1.99.4, 6.2.1.-
   11-carboxy-alpha-chromanol + ATP + CoA + 2 H2O + NAD+ + O2 → 9-carboxy-alpha-chromanol + acetyl-CoA + AMP + 2 H+ + H2O2 + NADH + PPi  (mitochondria)
   Genes: V3C99_000507 or V3C99_002456 or V3C99_004001 or V3C99_005832 or V3C99_007326 or V3C99_007607 or V3C99_008969 or V3C99_009075 or V3C99_009513 or V3C99_011642 or V3C99_014647 or V3C99_016684 or V3C99_017659 or V3C99_018939

28. MAR06486, EC 1.1.1.35, 1.3.3.6, 2.3.1.154, 2.3.1.16, 3.1.2.2, 4.2.1.17, 5.1.99.4, 6.2.1.-
   9-carboxy-alpha-chromanol + ATP + CoA + 2 H2O + NAD+ + O2 → 7-carboxy-alpha-chromanol + AMP + 2 H+ + H2O2 + NADH + PPi + propanoyl-CoA  (mitochondria)
   Genes: V3C99_000507 or V3C99_002456 or V3C99_004001 or V3C99_005832 or V3C99_007326 or V3C99_007607 or V3C99_008969 or V3C99_009075 or V3C99_009513 or V3C99_011642 or V3C99_014647 or V3C99_016684 or V3C99_017659 or V3C99_018939

29. MAR06488
   7-carboxy-alpha-chromanol + ATP + CoA + 2 H2O + NAD+ + O2 → 5-carboxy-alpha-chromanol + acetyl-CoA + AMP + 2 H+ + H2O2 + NADH + PPi  (mitochondria)

30. MAR06492, EC 3.2.1.31
   gamma-CEHC-glucuronide + H2O ⇌ gamma-carboxyethyl-hydroxychroman + glucuronate + H+  (cytosol)
   Genes: V3C99_003803
   Evidence: PMID 10191290

31. MAR06496, EC 3.2.1.31
   alpha-CEHC-glucuronide + H2O → 3-carboxy-alpha-chromanol + glucuronate + H+  (cytosol)
   Genes: V3C99_003803
   Evidence: PMID 10191290, 11818531, 11087858, 10690708

32. MAR03049, EC 1.14.14.1
   H2O + 7,8-Epoxy-8Alpha-Hydroperoxytocopherone ⇌ H2O2 + 5,6-Epoxy-Alpha-Tocopheryl Quinone  (cytosol)
   Evidence: PMID 10385606

33. MAR03050
   H2O + 4Alpha,5-Epoxy-8Alpha-Hydroperoxytocopherone ⇌ H2O2 + 2,3-Epoxy-Alpha-Tocopheryl Quinone  (cytosol)
   Evidence: PMID 10385606

Genes: V3C99_000507, V3C99_002456, V3C99_004001, V3C99_005832, V3C99_007326, V3C99_007607, V3C99_008969, V3C99_009075, V3C99_009513, V3C99_011642, V3C99_014647, V3C99_016684, V3C99_017659, V3C99_018939, V3C99_011015, V3C99_013502, V3C99_003803